# gene08492-v1.0-hybrid targets

Organism: Fragaria vesca
Source: PlantRegMap
Method: promoter motif matches that lie in conserved elements or pass the FunTFBS conservation filter

Targets with a functional binding site (FunTFBS) (5):
gene08816-v1.0-hybrid, gene09272-v1.0-hybrid, gene13451-v1.0-hybrid, gene15492-v1.0-hybrid, gene19018-v1.0-hybrid

Targets with a motif in a conserved element (36):
gene01563-v1.0-hybrid, gene01797-v1.0-hybrid, gene02452-v1.0-hybrid, gene02714-v1.0-hybrid, gene03311-v1.0-hybrid, gene05778-v1.0-hybrid, gene05873-v1.0-hybrid, gene06786-v1.0-hybrid, gene07438-v1.0-hybrid, gene07551-v1.0-hybrid, gene08265-v1.0-hybrid, gene09015-v1.0-hybrid, gene09016-v1.0-hybrid, gene09067-v1.0-hybrid, gene11343-v1.0-hybrid, gene12800-v1.0-hybrid, gene13094-v1.0-hybrid, gene14444-v1.0-hybrid, gene15765-v1.0-hybrid, gene15992-v1.0-hybrid, gene16308-v1.0-hybrid, gene18240-v1.0-hybrid, gene18965-v1.0-hybrid, gene19199-v1.0-hybrid, gene22036-v1.0-hybrid,
gene23446-v1.0-hybrid, gene23479-v1.0-hybrid, gene23571-v1.0-hybrid, gene25055-v1.0-hybrid, gene25091-v1.0-hybrid, gene25646-v1.0-hybrid, gene25647-v1.0-hybrid, gene28922-v1.0-hybrid, gene31881-v1.0-hybrid, gene32248-v1.0-hybrid, gene33938-v1.0-hybrid
